One subsystem of EMBL GEMs Solemya velum gill symbiont WH, a genome-scale metabolic model of Solemya velum gill symbiont WH: 134 reactions and 15 genes.
The model file names no subsystems; reactions are grouped by the subsystem or pathway that their identifiers have in BiGG, VMH, KEGG or MetaCyc, so a group may be only a fragment of its pathway.

- Dodecanoyl-ACP (n-C12:0ACP) + H+ + Phosphate -> Acyl carrier protein + Dodecanoly-phosphate (n-C12:0) in the cytosol. Acyl-(acyl carrier protein):phosphate acyltransferase (C12:0), encoded by plsX [WP_043115868_1] or (acpP [WP_043115862_1] and plsX [WP_043115868_1]).
- Dodecanoly-phosphate (n-C12:0) + Glycerol 3-phosphate -> 1-dodecanoyl-sn-glycerol 3-phosphate + H+ + Phosphate in the cytosol. Acyl-phosphate:glycerol-3-phosphate acyltransferase (C12:0), encoded by plsY [WP_043118552_1].
- 1-dodecanoyl-sn-glycerol 3-phosphate + Dodecanoyl-ACP (n-C12:0ACP) -> Acyl carrier protein + 1,2-didodecanoyl-sn-glycerol 3-phosphate in the cytosol. 1-tetradecanoyl-sn-glycerol 3-phosphate O-acyltransferase (n-C12:0) (EC 2.3.1.51), encoded by WP_043116318.1.
- CTP + H+ + 1,2-didodecanoyl-sn-glycerol 3-phosphate -> CDP-1,2-didodecanoylglycerol + Diphosphate in the cytosol. CDP-diacylglycerol synthetase (n-C12:0) (EC 2.7.7.41), encoded by BOW06_RS03895 [WP_043115886_1].
- CDP-1,2-didodecanoylglycerol + Glycerol 3-phosphate -> CMP + H+ + Phosphatidylglycerophosphate (didodecanoyl, n-C12:0) in the cytosol. Phosphatidylglycerol synthase (n-C12:0) (EC 2.7.8.5), encoded by BOW06_RS07640 [WP_043115673_1] or pgsA [WP_043117097_1].
- H2O + Phosphatidylglycerophosphate (didodecanoyl, n-C12:0) -> Phosphatidylglycerol (didodecanoyl, n-C12:0) + Phosphate in the cytosol. Phosphatidylglycerol phosphate phosphatase (n-C14:0) (EC 3.1.3.27), encoded by BOW06_RS07755 [WP_043115643_1].
- CDP-1,2-didodecanoylglycerol + L-Serine -> CMP + H+ + Phosphatidylserine (didodecanoyl, n-C12:0) in the cytosol. Phosphatidylserine syntase (n-C12:0) (EC 2.7.8.8), no gene assigned.
- H+ + Phosphatidylserine (didodecanoyl, n-C12:0) -> CO2 + Phosphatidylethanolamine (didodecanoyl, n-C12:0) in the cytosol. Phosphatidylserine decarboxylase (n-C12:0) (EC 4.1.1.65), encoded by WP_052132130.1.
- Dodecanoly-phosphate (n-C12:0) + H2O -> Dodecanoate (n-C12:0) + 2 H+ + Phosphate in the cytosol. Acylphosphatase (C12:0), encoded by BOW06_RS07590 [WP_043115685_1].
- 2-Acyl-sn-glycero-3-phosphoethanolamine (n-C12:0) + ATP + Dodecanoate (n-C12:0) -> AMP + Phosphatidylethanolamine (didodecanoyl, n-C12:0) + Diphosphate in the cytosol. 2-acyl-glycerophospho-ethanolamine acyltransferase (n-C12:0), encoded by BOW06_RS04215 [WP_052132013_1].
- 2-Acyl-sn-glycero-3-phosphoglycerol (n-C12:0) + ATP + Dodecanoate (n-C12:0) -> AMP + Phosphatidylglycerol (didodecanoyl, n-C12:0) + Diphosphate in the cytosol. 2-acyl-glycerophospho-glycerol acyltransferase (n-C12:0), encoded by BOW06_RS04215 [WP_052132013_1].
- H+ + Myristoyl-ACP (n-C14:0ACP) + Phosphate -> Acyl carrier protein + Tetradecanoyl-phosphate (n-C14:0) in the cytosol. Acyl-(acyl carrier protein):phosphate acyltransferase (C14:0), encoded by plsX [WP_043115868_1] or (acpP [WP_043115862_1] and plsX [WP_043115868_1]).
- Glycerol 3-phosphate + Tetradecanoyl-phosphate (n-C14:0) -> 1-tetradecanoyl-sn-glycerol 3-phosphate + H+ + Phosphate in the cytosol. Acyl-phosphate:glycerol-3-phosphate acyltransferase (C14:0), encoded by plsY [WP_043118552_1].
- 1-tetradecanoyl-sn-glycerol 3-phosphate + Myristoyl-ACP (n-C14:0ACP) -> Acyl carrier protein + 1,2-ditetradecanoyl-sn-glycerol 3-phosphate in the cytosol. 1-tetradecanoyl-sn-glycerol 3-phosphate O-acyltransferase (n-C14:0) (EC 2.3.1.51), encoded by WP_043116318.1.
- CTP + H+ + 1,2-ditetradecanoyl-sn-glycerol 3-phosphate -> CDP-1,2-ditetradecanoylglycerol + Diphosphate in the cytosol. CDP-diacylglycerol synthetase (n-C14:0) (EC 2.7.7.41), encoded by BOW06_RS03895 [WP_043115886_1].
- CDP-1,2-ditetradecanoylglycerol + Glycerol 3-phosphate -> CMP + H+ + Phosphatidylglycerophosphate (ditetradecanoyl, n-C14:0) in the cytosol. Phosphatidylglycerol synthase (n-C14:0), encoded by BOW06_RS07640 [WP_043115673_1] or pgsA [WP_043117097_1].
- H2O + Phosphatidylglycerophosphate (ditetradecanoyl, n-C14:0) -> Phosphatidylglycerol (ditetradecanoyl, n-C14:0) + Phosphate in the cytosol. Phosphatidylglycerol phosphate phosphatase (n-C14:0), encoded by BOW06_RS07755 [WP_043115643_1].
- H2O + Tetradecanoyl-phosphate (n-C14:0) -> 2 H+ + Phosphate + Tetradecanoate (n-C14:0) in the cytosol. Acylphosphatase (C14:0), encoded by BOW06_RS07590 [WP_043115685_1].
- 2-Acyl-sn-glycero-3-phosphoethanolamine (n-C14:0) + ATP + Tetradecanoate (n-C14:0) -> AMP + Phosphatidylethanolamine (ditetradecanoyl, n-C14:0) + Diphosphate in the cytosol. 2-acyl-glycerophospho-ethanolamine acyltransferase (n-C14:0), encoded by BOW06_RS04215 [WP_052132013_1].
- 2-Acyl-sn-glycero-3-phosphoglycerol (n-C14:0) + ATP + Tetradecanoate (n-C14:0) -> AMP + Phosphatidylglycerol (ditetradecanoyl, n-C14:0) + Diphosphate in the cytosol. 2-acyl-glycerophospho-glycerol acyltransferase (n-C14:0), encoded by BOW06_RS04215 [WP_052132013_1].
- H+ + Phosphate + Cis-tetradec-7-enoyl-[acyl-carrier protein] (n-C14:1) -> Acyl carrier protein + Tetradecanoyl-phosphate (n-C14:1) in the cytosol. Acyl-(acyl carrier protein):phosphate acyltransferase (C14:1), encoded by plsX [WP_043115868_1] or (acpP [WP_043115862_1] and plsX [WP_043115868_1]).
- Glycerol 3-phosphate + Tetradecanoyl-phosphate (n-C14:1) -> 1-tetradec-7-enoyl-sn-glycerol 3-phosphate + H+ + Phosphate in the cytosol. Acyl-phosphate:glycerol-3-phosphate acyltransferase (C14:1), encoded by plsY [WP_043118552_1].
- 1-tetradec-7-enoyl-sn-glycerol 3-phosphate + Cis-tetradec-7-enoyl-[acyl-carrier protein] (n-C14:1) -> Acyl carrier protein + 1,2-ditetradec-7-enoyl-sn-glycerol 3-phosphate in the cytosol. 1-tetradec-7-enoyl-sn-glycerol 3-phosphate O-acyltransferase (n-C14:1) (EC 2.3.1.51), encoded by WP_043116318.1.
- CTP + H+ + 1,2-ditetradec-7-enoyl-sn-glycerol 3-phosphate -> CDP-1,2-ditetradec-7-enoylglycerol + Diphosphate in the cytosol. CDP-diacylglycerol synthetase (n-C14:1) (EC 2.7.7.41), encoded by BOW06_RS03895 [WP_043115886_1].
- CDP-1,2-ditetradec-7-enoylglycerol + Glycerol 3-phosphate -> CMP + H+ + Phosphatidylglycerophosphate (ditetradec-7-enoyl, n-C14:1) in the cytosol. Phosphatidylglycerol synthase (n-C14:1), encoded by BOW06_RS07640 [WP_043115673_1] or pgsA [WP_043117097_1].
- H2O + Phosphatidylglycerophosphate (ditetradec-7-enoyl, n-C14:1) -> Phosphatidylglycerol (ditetradec-7-enoyl, n-C14:1) + Phosphate in the cytosol. Phosphatidylglycerol phosphate phosphatase (n-C14:1), encoded by BOW06_RS07755 [WP_043115643_1].
- H2O + Tetradecanoyl-phosphate (n-C14:1) -> 2 H+ + Phosphate + Tetradecenoate (n-C14:1) in the cytosol. Acylphosphatase (C14:1), encoded by BOW06_RS07590 [WP_043115685_1].
- 2-Acyl-sn-glycero-3-phosphoethanolamine (n-C14:1) + ATP + Tetradecenoate (n-C14:1) -> AMP + Phosphatidylethanolamine (ditetradec-7-enoyl, n-C14:1) + Diphosphate in the cytosol. 2-acyl-glycerophospho-ethanolamine acyltransferase (n-C14:1), encoded by BOW06_RS04215 [WP_052132013_1].
- 2-Acyl-sn-glycero-3-phosphoglycerol (n-C14:1) + ATP + Tetradecenoate (n-C14:1) -> AMP + Phosphatidylglycerol (ditetradec-7-enoyl, n-C14:1) + Diphosphate in the cytosol. 2-acyl-glycerophospho-glycerol acyltransferase (n-C14:1), encoded by BOW06_RS04215 [WP_052132013_1].
- H+ + Palmitoyl-ACP (n-C16:0ACP) + Phosphate -> Acyl carrier protein + Hexadecanoyl-phosphate (n-C16:0) in the cytosol. Acyl-(acyl carrier protein):phosphate acyltransferase (C16:0), encoded by plsX [WP_043115868_1] or (acpP [WP_043115862_1] and plsX [WP_043115868_1]).
- Glycerol 3-phosphate + Hexadecanoyl-phosphate (n-C16:0) -> 1-hexadecanoyl-sn-glycerol 3-phosphate + H+ + Phosphate in the cytosol. Acyl-phosphate:glycerol-3-phosphate acyltransferase (C16:0), encoded by plsY [WP_043118552_1].
- 1-hexadecanoyl-sn-glycerol 3-phosphate + Palmitoyl-ACP (n-C16:0ACP) -> Acyl carrier protein + 1,2-dihexadecanoyl-sn-glycerol 3-phosphate in the cytosol. 1-hexadecanoyl-sn-glycerol 3-phosphate O-acyltransferase (n-C16:0) (EC 2.3.1.51), encoded by WP_043116318.1 or BOW06_RS04215 [WP_052132013_1] or WP_078454117.1.
- CTP + H+ + 1,2-dihexadecanoyl-sn-glycerol 3-phosphate -> CDP-1,2-dihexadecanoylglycerol + Diphosphate in the cytosol. CDP-diacylglycerol synthetase (n-C16:0) (EC 2.7.7.41), encoded by BOW06_RS03895 [WP_043115886_1].
- CDP-1,2-dihexadecanoylglycerol + Myo-Inositol -> CMP + H+ + Phosphatidyl 1D myo inositol in the cytosol. CDPPT160, no gene assigned.
- CDP-1,2-dihexadecanoylglycerol + Glycerol 3-phosphate -> CMP + H+ + Phosphatidylglycerophosphate (dihexadecanoyl, n-C16:0) in the cytosol. Phosphatidylglycerol synthase (n-C16:0) (EC 2.7.8.5), encoded by BOW06_RS07640 [WP_043115673_1] or pgsA [WP_043117097_1].
- H2O + Phosphatidylglycerophosphate (dihexadecanoyl, n-C16:0) -> Phosphatidylglycerol (dihexadecanoyl, n-C16:0) + Phosphate in the cytosol. Phosphatidylglycerol phosphate phosphatase (n-C16:0) (EC 3.1.3.27), encoded by BOW06_RS07755 [WP_043115643_1].
- CDP-1,2-dihexadecanoylglycerol + L-Serine -> CMP + H+ + Phosphatidylserine (dihexadecanoyl, n-C16:0) in the cytosol. Phosphatidylserine syntase (n-C16:0) (EC 2.7.8.8), no gene assigned.
- H+ + Phosphatidylserine (dihexadecanoyl, n-C16:0) -> CO2 + Phosphatidylethanolamine (dihexadecanoyl, n-C16:0) in the cytosol. Phosphatidylserine decarboxylase (n-C16:0) (EC 4.1.1.65), encoded by WP_052132130.1.
- H2O + Hexadecanoyl-phosphate (n-C16:0) -> 2 H+ + Hexadecanoate (n-C16:0) + Phosphate in the cytosol. Acylphosphatase (C16:0), encoded by BOW06_RS07590 [WP_043115685_1].
- 2-Acyl-sn-glycero-3-phosphoethanolamine (n-C16:0) + ATP + Hexadecanoate (n-C16:0) -> AMP + Phosphatidylethanolamine (dihexadecanoyl, n-C16:0) + Diphosphate in the cytosol. 2-acyl-glycerophospho-ethanolamine acyltransferase (n-C16:0) (EC 2.3.1.40), encoded by BOW06_RS04215 [WP_052132013_1].
- 2-Acyl-sn-glycero-3-phosphoglycerol (n-C16:0) + ATP + Hexadecanoate (n-C16:0) -> AMP + Phosphatidylglycerol (dihexadecanoyl, n-C16:0) + Diphosphate in the cytosol. 2-acyl-glycerophospho-glycerol acyltransferase (n-C16:0), encoded by BOW06_RS04215 [WP_052132013_1].
- H+ + Cis-hexadec-9-enoyl-[acyl-carrier protein] (n-C16:1) + Phosphate -> Acyl carrier protein + Hexadecanoyl-phosphate (n-C16:1) in the cytosol. Acyl-(acyl carrier protein):phosphate acyltransferase (C16:1), encoded by plsX [WP_043115868_1] or (acpP [WP_043115862_1] and plsX [WP_043115868_1]).
- Glycerol 3-phosphate + Hexadecanoyl-phosphate (n-C16:1) -> 1-hexadec-9-enoyl-sn-glycerol 3-phosphate + H+ + Phosphate in the cytosol. Acyl-phosphate:glycerol-3-phosphate acyltransferase (C16:1), encoded by plsY [WP_043118552_1].
- 1-hexadec-9-enoyl-sn-glycerol 3-phosphate + Cis-hexadec-9-enoyl-[acyl-carrier protein] (n-C16:1) -> Acyl carrier protein + 1,2-dihexadec-9-enoyl-sn-glycerol 3-phosphate in the cytosol. 1-hexadec-7-enoyl-sn-glycerol 3-phosphate O-acyltransferase (n-C16:1) (EC 2.3.1.51), encoded by WP_043116318.1 or BOW06_RS04215 [WP_052132013_1].
- CTP + H+ + 1,2-dihexadec-9-enoyl-sn-glycerol 3-phosphate -> CDP-1,2-dihexadec-9-enoylglycerol + Diphosphate in the cytosol. CDP-diacylglycerol synthetase (n-C16:1) (EC 2.7.7.41), encoded by BOW06_RS03895 [WP_043115886_1].
- CDP-1,2-dihexadec-9-enoylglycerol + Glycerol 3-phosphate -> CMP + H+ + Phosphatidylglycerophosphate (dihexadec-9-enoyl, n-C16:1) in the cytosol. Phosphatidylglycerol synthase (n-C16:1) (EC 2.7.8.5), encoded by BOW06_RS07640 [WP_043115673_1] or pgsA [WP_043117097_1].
- H2O + Phosphatidylglycerophosphate (dihexadec-9-enoyl, n-C16:1) -> Phosphatidylglycerol (dihexadec-9-enoyl, n-C16:1) + Phosphate in the cytosol. Phosphatidylglycerol phosphate phosphatase (n-C16:1) (EC 3.1.3.27), encoded by BOW06_RS07755 [WP_043115643_1].
- CDP-1,2-dihexadec-9-enoylglycerol + L-Serine -> CMP + H+ + Phosphatidylserine (dihexadec-9-enoyl, n-C16:1) in the cytosol. Phosphatidylserine syntase (n-C16:1) (EC 2.7.8.8), no gene assigned.
- H+ + Phosphatidylserine (dihexadec-9-enoyl, n-C16:1) -> CO2 + Phosphatidylethanolamine (dihexadec-9enoyl, n-C16:1) in the cytosol. Phosphatidylserine decarboxylase (n-C16:1) (EC 4.1.1.65), encoded by WP_052132130.1.
- H2O + Hexadecanoyl-phosphate (n-C16:1) -> 2 H+ + Hexadecenoate (n-C16:1) + Phosphate in the cytosol. Acylphosphatase (C16:1), encoded by BOW06_RS07590 [WP_043115685_1].
- H+ + Octadecanoyl-ACP (n-C18:0ACP) + Phosphate -> Acyl carrier protein + Octadecanoyl-phosphate (n-C18:0) in the cytosol. Acyl-(acyl carrier protein):phosphate acyltransferase (C18:0), encoded by plsX [WP_043115868_1] or (acpP [WP_043115862_1] and plsX [WP_043115868_1]).
- Glycerol 3-phosphate + Octadecanoyl-phosphate (n-C18:0) -> 1-octadecanoyl-sn-glycerol 3-phosphate + H+ + Phosphate in the cytosol. Acyl-phosphate:glycerol-3-phosphate acyltransferase (C18:0), encoded by plsY [WP_043118552_1].
- 1-octadecanoyl-sn-glycerol 3-phosphate + Octadecanoyl-ACP (n-C18:0ACP) -> Acyl carrier protein + 1,2-dioctadecanoyl-sn-glycerol 3-phosphate in the cytosol. 1-octadecanoyl-sn-glycerol 3-phosphate O-acyltransferase (n-C18:0) (EC 2.3.1.51), encoded by WP_043116318.1 or BOW06_RS04215 [WP_052132013_1].
- CTP + H+ + 1,2-dioctadecanoyl-sn-glycerol 3-phosphate -> CDP-1,2-dioctadecanoylglycerol + Diphosphate in the cytosol. CDP-diacylglycerol synthetase (n-C18:0) (EC 2.7.7.41), encoded by BOW06_RS03895 [WP_043115886_1].
- CDP-1,2-dioctadecanoylglycerol + Glycerol 3-phosphate -> CMP + H+ + Phosphatidylglycerophosphate (dioctadecanoyl, n-C18:0) in the cytosol. Phosphatidylglycerol synthase (n-C18:0) (EC 2.7.8.5), encoded by BOW06_RS07640 [WP_043115673_1] or pgsA [WP_043117097_1].
- H2O + Phosphatidylglycerophosphate (dioctadecanoyl, n-C18:0) -> Phosphatidylglycerol (dioctadecanoyl, n-C18:0) + Phosphate in the cytosol. Phosphatidylglycerol phosphate phosphatase (n-C18:0) (EC 3.1.3.27), encoded by BOW06_RS07755 [WP_043115643_1].
- CDP-1,2-dioctadecanoylglycerol + L-Serine -> CMP + H+ + Phosphatidylserine (dioctadecanoyl, n-C18:0) in the cytosol. Phosphatidylserine syntase (n-C18:0) (EC 2.7.8.8), no gene assigned.
- H+ + Phosphatidylserine (dioctadecanoyl, n-C18:0) -> CO2 + Phosphatidylethanolamine (dioctadecanoyl, n-C18:0) in the cytosol. Phosphatidylserine decarboxylase (n-C18:0) (EC 4.1.1.65), encoded by WP_052132130.1.
- H2O + Octadecanoyl-phosphate (n-C18:0) -> 2 H+ + Octadecanoate (n-C18:0) + Phosphate in the cytosol. Acylphosphatase (C18:0), encoded by BOW06_RS07590 [WP_043115685_1].
- 2-Acyl-sn-glycero-3-phosphoethanolamine (n-C18:0) + ATP + Octadecanoate (n-C18:0) -> AMP + Phosphatidylethanolamine (dioctadecanoyl, n-C18:0) + Diphosphate in the cytosol. 2-acyl-glycerophospho-ethanolamine acyltransferase (n-C18:0) (EC 2.3.1.40), encoded by BOW06_RS04215 [WP_052132013_1].
- 2-Acyl-sn-glycero-3-phosphoglycerol (n-C18:0) + ATP + Octadecanoate (n-C18:0) -> AMP + Phosphatidylglycerol (dioctadecanoyl, n-C18:0) + Diphosphate in the cytosol. 2-acyl-glycerophospho-glycerol acyltransferase (n-C18:0), encoded by BOW06_RS04215 [WP_052132013_1].
- H+ + Cis-octadec-11-enoyl-[acyl-carrier protein] (n-C18:1) + Phosphate -> Acyl carrier protein + Octadecanoyl-phosphate (n-C18:1) in the cytosol. Acyl-(acyl carrier protein):phosphate acyltransferase (C18:1), encoded by plsX [WP_043115868_1] or (acpP [WP_043115862_1] and plsX [WP_043115868_1]).
- Glycerol 3-phosphate + Octadecanoyl-phosphate (n-C18:1) -> 1-octadec-11-enoyl-sn-glycerol 3-phosphate + H+ + Phosphate in the cytosol. Acyl-phosphate:glycerol-3-phosphate acyltransferase (C18:1), encoded by plsY [WP_043118552_1].
- 1-octadec-11-enoyl-sn-glycerol 3-phosphate + Cis-octadec-11-enoyl-[acyl-carrier protein] (n-C18:1) -> Acyl carrier protein + 1,2-dioctadec-11-enoyl-sn-glycerol 3-phosphate in the cytosol. 1-octadec-7-enoyl-sn-glycerol 3-phosphate O-acyltransferase (n-C18:1) (EC 2.3.1.51), encoded by WP_043116318.1 or BOW06_RS04215 [WP_052132013_1].
- CTP + H+ + 1,2-dioctadec-11-enoyl-sn-glycerol 3-phosphate -> CDP-1,2-dioctadec-11-enoylglycerol + Diphosphate in the cytosol. CDP-diacylglycerol synthetase (n-C18:1) (EC 2.7.7.41), encoded by BOW06_RS03895 [WP_043115886_1].
- CDP-1,2-dioctadec-11-enoylglycerol + Glycerol 3-phosphate -> CMP + H+ + Phosphatidylglycerophosphate (dioctadec-11-enoyl, n-C18:1) in the cytosol. Phosphatidylglycerol synthase (n-C18:1) (EC 2.7.8.5), encoded by BOW06_RS07640 [WP_043115673_1] or pgsA [WP_043117097_1].
- H2O + Phosphatidylglycerophosphate (dioctadec-11-enoyl, n-C18:1) -> Phosphatidylglycerol (dioctadec-11-enoyl, n-C18:1) + Phosphate in the cytosol. Phosphatidylglycerol phosphate phosphatase (n-C18:1) (EC 3.1.3.27), encoded by BOW06_RS07755 [WP_043115643_1].
- CDP-1,2-dioctadec-11-enoylglycerol + L-Serine -> CMP + H+ + Phosphatidylserine (dioctadec-11-enoyl, n-C18:1) in the cytosol. Phosphatidylserine syntase (n-C18:1) (EC 2.7.8.8), no gene assigned.
- H+ + Phosphatidylserine (dioctadec-11-enoyl, n-C18:1) -> CO2 + Phosphatidylethanolamine (dioctadec-11-enoyl, n-C18:1) in the cytosol. Phosphatidylserine decarboxylase (n-C18:1) (EC 4.1.1.65), encoded by WP_052132130.1.
- H2O + Octadecanoyl-phosphate (n-C18:1) -> 2 H+ + Octadecenoate (n-C18:1) + Phosphate in the cytosol. Acylphosphatase (C18:1), encoded by BOW06_RS07590 [WP_043115685_1].
- 2-Acyl-sn-glycero-3-phosphoglycerol (n-C18:1) + ATP + Octadecenoate (n-C18:1) -> AMP + Phosphatidylglycerol (dioctadec-11-enoyl, n-C18:1) + Diphosphate in the cytosol. 2-acyl-glycerophospho-glycerol acyltransferase (n-C18:1), encoded by BOW06_RS04215 [WP_052132013_1].
- 1,2-Diacyl-sn-glycerol (didodecanoyl, n-C12:0) + ATP -> ADP + H+ + 1,2-didodecanoyl-sn-glycerol 3-phosphate in the cytosol. Diacylglycerol kinase (n-C12:0), encoded by BOW06_RS03745 [WP_043115854_1].
- 1,2-Diacyl-sn-glycerol (ditetradecanoyl, n-C14:0) + ATP -> ADP + H+ + 1,2-ditetradecanoyl-sn-glycerol 3-phosphate in the cytosol. Diacylglycerol kinase (n-C14:0), encoded by BOW06_RS03745 [WP_043115854_1].
- 1,2-Diacyl-sn-glycerol (ditetradec-7-enoyl, n-C14:1) + ATP -> ADP + H+ + 1,2-ditetradec-7-enoyl-sn-glycerol 3-phosphate in the cytosol. Diacylglycerol kinase (n-C14:1), encoded by BOW06_RS03745 [WP_043115854_1].
- 1,2-Diacyl-sn-glycerol (dihexadecanoyl, n-C16:0) + ATP -> ADP + H+ + 1,2-dihexadecanoyl-sn-glycerol 3-phosphate in the cytosol. Diacylglycerol kinase (n-C16:0) (EC 2.7.1.107), encoded by BOW06_RS03745 [WP_043115854_1].
- 1,2-Diacyl-sn-glycerol (dihexadec-9-enoyl, n-C16:1) + ATP -> ADP + H+ + 1,2-dihexadec-9-enoyl-sn-glycerol 3-phosphate in the cytosol. Diacylglycerol kinase (n-C16:1), encoded by BOW06_RS03745 [WP_043115854_1].
- 1,2-Diacyl-sn-glycerol (dioctadecanoyl, n-C18:0) + ATP -> ADP + H+ + 1,2-dioctadecanoyl-sn-glycerol 3-phosphate in the cytosol. Diacylglycerol kinase (n-C18:0), encoded by BOW06_RS03745 [WP_043115854_1].
- 1,2-Diacyl-sn-glycerol (dioctadec-11-enoyl, n-C18:1) + ATP -> ADP + H+ + 1,2-dioctadec-11-enoyl-sn-glycerol 3-phosphate in the cytosol. Diacylglycerol kinase (n-C18:1), encoded by BOW06_RS03745 [WP_043115854_1].
- Dihydroxyacetone phosphate + H+ + NADPH -> Glycerol 3-phosphate + NADP+ in the cytosol. Glycerol-3-phosphate dehydrogenase (NADP) (EC 1.1.1.94), encoded by WP_043116438.1.
- Glycerol 3-phosphate + Palmitoyl-ACP (n-C16:0ACP) -> 1-hexadecanoyl-sn-glycerol 3-phosphate + Acyl carrier protein in the cytosol. Glycerol-3-phosphate acyltransferase (C16:0) (EC 2.3.1.15), encoded by BOW06_RS02545 [WP_043116998_1].
- Glycerol 3-phosphate + Cis-hexadec-9-enoyl-[acyl-carrier protein] (n-C16:1) -> 1-hexadec-9-enoyl-sn-glycerol 3-phosphate + Acyl carrier protein in the cytosol. Glycerol-3-phosphate acyltransferase (C16:1) (EC 2.3.1.15), encoded by BOW06_RS02545 [WP_043116998_1].
- Glycerol 3-phosphate + Octadecanoyl-ACP (n-C18:0ACP) -> 1-octadecanoyl-sn-glycerol 3-phosphate + Acyl carrier protein in the cytosol. Glycerol-3-phosphate acyltransferase (C18:0) (EC 2.3.1.15), encoded by BOW06_RS02545 [WP_043116998_1].
- Glycerol 3-phosphate + Cis-octadec-11-enoyl-[acyl-carrier protein] (n-C18:1) -> 1-octadec-11-enoyl-sn-glycerol 3-phosphate + Acyl carrier protein in the cytosol. Glycerol-3-phosphate acyltransferase (C18:1) (EC 2.3.1.15), encoded by BOW06_RS02545 [WP_043116998_1].
- 2-hexadec-9-enoyl-sn-glycerol 3-phosphate + H2O -> Glycerol 3-phosphate + 2 H+ + Hexadecenoate (n-C16:1) in the cytosol. Lysophospholipase L2 (2-acylglycerophosphotidate, n-C16:1), no gene assigned.
- 2-Acyl-sn-glycero-3-phosphoethanolamine (n-C12:0) + H2O -> Dodecanoate (n-C12:0) + Sn-Glycero-3-phosphoethanolamine + H+ in the cytosol. Lysophospholipase L2 (2-acylglycerophosphoethanolamine, n-C12:0), no gene assigned.
- Sn-Glycero-3-phosphoethanolamine + H2O -> Ethanolamine + Glycerol 3-phosphate + H+ in the cytosol. Glycerophosphodiester phosphodiesterase (Glycerophosphoethanolamine) (EC 3.1.4.46), no gene assigned.
- 2-Acyl-sn-glycero-3-phosphoglycerol (n-C12:0) + H2O -> Dodecanoate (n-C12:0) + Glycerophosphoglycerol + H+ in the cytosol. Lysophospholipase L2 (2-acylglycerophosphoglycerol, n-C12:0), no gene assigned.
- Glycerophosphoglycerol + H2O -> Glycerol + Glycerol 3-phosphate + H+ in the cytosol. Glycerophosphodiester phosphodiesterase (Glycerophosphoglycerol) (EC 3.1.4.46), no gene assigned.
- 2-Acyl-sn-glycero-3-phosphoglycerol (n-C14:0) + H2O -> Glycerophosphoglycerol + H+ + Tetradecanoate (n-C14:0) in the cytosol. Lysophospholipase L2 (2-acylglycerophosphoglycerol, n-C14:0), no gene assigned.
- 2-Acyl-sn-glycero-3-phosphoglycerol (n-C14:1) + H2O -> Glycerophosphoglycerol + H+ + Tetradecenoate (n-C14:1) in the cytosol. Lysophospholipase L2 (2-acylglycerophosphoglycerol, n-C14:1), no gene assigned.
- 2-Acyl-sn-glycero-3-phosphoglycerol (n-C16:0) + H2O -> Glycerophosphoglycerol + H+ + Hexadecanoate (n-C16:0) in the cytosol. Lysophospholipase L2 (2-acylglycerophosphoglycerol, n-C16:0), no gene assigned.
- 2-Acyl-sn-glycero-3-phosphoglycerol (n-C18:0) + H2O -> Glycerophosphoglycerol + H+ + Octadecanoate (n-C18:0) in the cytosol. Lysophospholipase L2 (2-acylglycerophosphoglycerol, n-C18:0), no gene assigned.
- 2-Acyl-sn-glycero-3-phosphoglycerol (n-C18:1) + H2O -> Glycerophosphoglycerol + H+ + Octadecenoate (n-C18:1) in the cytosol. Lysophospholipase L2 (2-acylglycerophosphoglycerol, n-C18:1), no gene assigned.
- H2O + 1,2-dioctadec-11-enoyl-sn-glycerol 3-phosphate -> 1,2-Diacyl-sn-glycerol (dioctadec-11-enoyl, n-C18:1) + Phosphate in the periplasm. Phosphatidate phosphatase (periplasmic, n-C18:1), no gene assigned.
- H2O + Phosphatidylglycerophosphate (didodecanoyl, n-C12:0) -> Phosphatidylglycerol (didodecanoyl, n-C12:0) + Phosphate in the periplasm. Phosphatidylglycerol phosphate phosphatase (periplasm, n-C14:0) (EC 3.1.3.27), encoded by BOW06_RS07755 [WP_043115643_1].
- 2 Phosphatidylglycerol (didodecanoyl, n-C12:0) <-> Cardiolipin (tetradodecanoyl, n-C12:0) + Glycerol in the periplasm. Cardiolipin synthase (periplasmic, n-C12:0), no gene assigned.
- Cardiolipin (tetradodecanoyl, n-C12:0) + H2O -> H+ + 1,2-didodecanoyl-sn-glycerol 3-phosphate + Phosphatidylglycerol (didodecanoyl, n-C12:0) in the periplasm. Cardiolipin hydrolase (periplasm, n-C12:0), no gene assigned.
- H2O + 1,2-didodecanoyl-sn-glycerol 3-phosphate -> 1,2-Diacyl-sn-glycerol (didodecanoyl, n-C12:0) + Phosphate in the periplasm. Phosphatidate phosphatase (periplasmic, n-C12:0), no gene assigned.
- H2O + Phosphatidylglycerol (didodecanoyl, n-C12:0) -> 2-Acyl-sn-glycero-3-phosphoglycerol (n-C12:0) + Dodecanoate (n-C12:0) + H+ in the periplasm. Phospholipase A1 (phosphatidylglycerol, n-C12:0) (periplasm), no gene assigned.
- 2 Phosphatidylglycerol (ditetradecanoyl, n-C14:0) <-> Cardiolipin (tetratetradecanoyl, n-C14:0) + Glycerol in the periplasm. Cardiolipin synthase (periplasmic, n-C14:0), no gene assigned.
- Cardiolipin (tetratetradecanoyl, n-C14:0) + H2O -> H+ + 1,2-ditetradecanoyl-sn-glycerol 3-phosphate + Phosphatidylglycerol (ditetradecanoyl, n-C14:0) in the periplasm. Cardiolipin hydrolase (periplasm, n-C14:0), no gene assigned.
- H2O + 1,2-ditetradecanoyl-sn-glycerol 3-phosphate -> 1,2-Diacyl-sn-glycerol (ditetradecanoyl, n-C14:0) + Phosphate in the periplasm. Phosphatidate phosphatase (periplasmic, n-C14:0), no gene assigned.
- H2O + Phosphatidylglycerol (ditetradecanoyl, n-C14:0) -> 2-Acyl-sn-glycero-3-phosphoglycerol (n-C14:0) + H+ + Tetradecanoate (n-C14:0) in the periplasm. Phospholipase A1 (phosphatidylglycerol, n-C14:0) (periplasm), no gene assigned.
- 2 Phosphatidylglycerol (ditetradec-7-enoyl, n-C14:1) <-> Cardiolipin (tetratetradec-7-enoyl, n-C14:1) + Glycerol in the periplasm. Cardiolipin synthase (periplasmic, n-C14:1), no gene assigned.
- Cardiolipin (tetratetradec-7-enoyl, n-C14:1) + H2O -> H+ + 1,2-ditetradec-7-enoyl-sn-glycerol 3-phosphate + Phosphatidylglycerol (ditetradec-7-enoyl, n-C14:1) in the periplasm. Cardiolipin hydrolase (periplasm, n-C14:1), no gene assigned.
- H2O + 1,2-ditetradec-7-enoyl-sn-glycerol 3-phosphate -> 1,2-Diacyl-sn-glycerol (ditetradec-7-enoyl, n-C14:1) + Phosphate in the periplasm. Phosphatidate phosphatase (periplasmic, n-C14:1), no gene assigned.
- H2O + Phosphatidylglycerol (ditetradec-7-enoyl, n-C14:1) -> 2-Acyl-sn-glycero-3-phosphoglycerol (n-C14:1) + H+ + Tetradecenoate (n-C14:1) in the periplasm. Phospholipase A1 (phosphatidylglycerol, n-C14:1) (periplasm), no gene assigned.
- 2 Phosphatidylglycerol (dihexadecanoyl, n-C16:0) <-> Cardiolipin (tetrahexadecanoyl, n-C16:0) + Glycerol in the periplasm. Cardiolipin synthase (periplasmic, n-C16:0), no gene assigned.
- Cardiolipin (tetrahexadecanoyl, n-C16:0) + H2O -> H+ + 1,2-dihexadecanoyl-sn-glycerol 3-phosphate + Phosphatidylglycerol (dihexadecanoyl, n-C16:0) in the periplasm. Cardiolipin hydrolase (periplasm, n-C16:0), no gene assigned.
- H2O + 1,2-dihexadecanoyl-sn-glycerol 3-phosphate -> 1,2-Diacyl-sn-glycerol (dihexadecanoyl, n-C16:0) + Phosphate in the periplasm. Phosphatidate phosphatase (periplasmic, n-C16:0) (EC 3.1.3.4), no gene assigned.
- H2O + Phosphatidylglycerol (dihexadecanoyl, n-C16:0) -> 2-Acyl-sn-glycero-3-phosphoglycerol (n-C16:0) + H+ + Hexadecanoate (n-C16:0) in the periplasm. Phospholipase A1 (phosphatidylglycerol, n-C16:0) (periplasm), no gene assigned.
- 2 Phosphatidylglycerol (dihexadec-9-enoyl, n-C16:1) <-> Cardiolipin (tetrahexadec-9-enoyl, n-C16:1) + Glycerol in the periplasm. Cardiolipin synthase (periplasmic, n-C16:1), no gene assigned.
- Cardiolipin (tetrahexadec-9-enoyl, n-C16:1) + H2O -> H+ + 1,2-dihexadec-9-enoyl-sn-glycerol 3-phosphate + Phosphatidylglycerol (dihexadec-9-enoyl, n-C16:1) in the periplasm. Cardiolipin hydrolase (periplasm, n-C16:1), no gene assigned.
- H2O + 1,2-dihexadec-9-enoyl-sn-glycerol 3-phosphate -> 1,2-Diacyl-sn-glycerol (dihexadec-9-enoyl, n-C16:1) + Phosphate in the periplasm. Phosphatidate phosphatase (periplasmic, n-C16:1), no gene assigned.
- H2O + 1,2-dihexadec-9-enoyl-sn-glycerol 3-phosphate -> 2-hexadec-9-enoyl-sn-glycerol 3-phosphate + Hexadecenoate (n-C16:1) in the periplasm. Phospholipase A1 (phosphatidate, n-C16:1) (periplasm), no gene assigned.
- 2 Phosphatidylglycerol (dioctadecanoyl, n-C18:0) <-> Cardiolipin (tetraoctadecanoyl, n-C18:0) + Glycerol in the periplasm. Cardiolipin synthase (periplasmic, n-C18:0), no gene assigned.
- Cardiolipin (tetraoctadecanoyl, n-C18:0) + H2O -> H+ + 1,2-dioctadecanoyl-sn-glycerol 3-phosphate + Phosphatidylglycerol (dioctadecanoyl, n-C18:0) in the periplasm. Cardiolipin hydrolase (periplasm, n-C18:0), no gene assigned.
- H2O + 1,2-dioctadecanoyl-sn-glycerol 3-phosphate -> 1,2-Diacyl-sn-glycerol (dioctadecanoyl, n-C18:0) + Phosphate in the periplasm. Phosphatidate phosphatase (periplasmic, n-C18:0), no gene assigned.
- H2O + Phosphatidylglycerol (dioctadecanoyl, n-C18:0) -> 2-Acyl-sn-glycero-3-phosphoglycerol (n-C18:0) + H+ + Octadecanoate (n-C18:0) in the periplasm. Phospholipase A1 (phosphatidylglycerol, n-C18:0) (periplasm), no gene assigned.
- H2O + Phosphatidylglycerophosphate (ditetradecanoyl, n-C14:0) -> Phosphatidylglycerol (ditetradecanoyl, n-C14:0) + Phosphate in the periplasm. Phosphatidylglycerol phosphate phosphatase (periplasm, n-C14:0), encoded by BOW06_RS07755 [WP_043115643_1].
- H2O + Phosphatidylglycerophosphate (ditetradec-7-enoyl, n-C14:1) -> Phosphatidylglycerol (ditetradec-7-enoyl, n-C14:1) + Phosphate in the periplasm. Phosphatidylglycerol phosphate phosphatase (periplasm, n-C14:1), encoded by BOW06_RS07755 [WP_043115643_1].
- H2O + Phosphatidylglycerophosphate (dihexadecanoyl, n-C16:0) -> Phosphatidylglycerol (dihexadecanoyl, n-C16:0) + Phosphate in the periplasm. Phosphatidylglycerol phosphate phosphatase (periplasm, n-C16:0) (EC 3.1.3.27), encoded by BOW06_RS07755 [WP_043115643_1].
- H2O + Phosphatidylglycerophosphate (dihexadec-9-enoyl, n-C16:1) -> Phosphatidylglycerol (dihexadec-9-enoyl, n-C16:1) + Phosphate in the periplasm. Phosphatidylglycerol phosphate phosphatase (periplasm, n-C16:1) (EC 3.1.3.27), encoded by BOW06_RS07755 [WP_043115643_1].
- H2O + Phosphatidylglycerophosphate (dioctadecanoyl, n-C18:0) -> Phosphatidylglycerol (dioctadecanoyl, n-C18:0) + Phosphate in the periplasm. Phosphatidylglycerol phosphate phosphatase (periplasm, n-C18:0) (EC 3.1.3.27), encoded by BOW06_RS07755 [WP_043115643_1].
- H2O + Phosphatidylglycerophosphate (dioctadec-11-enoyl, n-C18:1) -> Phosphatidylglycerol (dioctadec-11-enoyl, n-C18:1) + Phosphate in the periplasm. Phosphatidylglycerol phosphate phosphatase (periplasm, n-C18:1) (EC 3.1.3.27), encoded by BOW06_RS07755 [WP_043115643_1].
- H2O + Phosphatidylglycerol (dioctadec-11-enoyl, n-C18:1) -> 2-Acyl-sn-glycero-3-phosphoglycerol (n-C18:1) + H+ + Octadecenoate (n-C18:1) in the periplasm. Phospholipase A1 (phosphatidylglycerol, n-C18:1) (periplasm), no gene assigned.
- H2O + Phosphatidylethanolamine (didodecanoyl, n-C12:0) -> 2-Acyl-sn-glycero-3-phosphoethanolamine (n-C12:0) + Dodecanoate (n-C12:0) + H+ in the periplasm. Phospholipase A1 (phosphatidylethanolamine, n-C12:0) (periplasm), no gene assigned.
- H2O + Phosphatidylethanolamine (ditetradecanoyl, n-C14:0) -> 2-Acyl-sn-glycero-3-phosphoethanolamine (n-C14:0) + H+ + Tetradecanoate (n-C14:0) in the periplasm. Phospholipase A1 (phosphatidylethanolamine, n-C14:0) (periplasm), no gene assigned.
- H2O + Phosphatidylethanolamine (ditetradec-7-enoyl, n-C14:1) -> 2-Acyl-sn-glycero-3-phosphoethanolamine (n-C14:1) + H+ + Tetradecenoate (n-C14:1) in the periplasm. Phospholipase A1 (phosphatidylethanolamine, n-C14:1) (periplasm), no gene assigned.
- H2O + Phosphatidylethanolamine (dihexadecanoyl, n-C16:0) -> 1-Acyl-sn-glycero-3-phosphoethanolamine (n-C16:0) + H+ + Hexadecanoate (n-C16:0) in the periplasm. Phospholipase A2 (phosphatidylethanolamine, n-C16:0) (periplasm), no gene assigned.
- 1-Acyl-sn-glycero-3-phosphoethanolamine (n-C16:0) + H2O -> Sn-Glycero-3-phosphoethanolamine + H+ + Hexadecanoate (n-C16:0) in the periplasm. Lysophospholipase L1 (2-acylglycerophosphoethanolamine, n-C16:0) (periplasm), no gene assigned.
- H2O + Phosphatidylethanolamine (dioctadecanoyl, n-C18:0) -> 1-Acyl-sn-glycero-3-phosphoethanolamine (n-C18:0) + H+ + Octadecanoate (n-C18:0) in the periplasm. Phospholipase A2 (phosphatidylethanolamine, n-C18:0) (periplasm), no gene assigned.
- 1-Acyl-sn-glycero-3-phosphoethanolamine (n-C18:0) + H2O -> Sn-Glycero-3-phosphoethanolamine + H+ + Octadecanoate (n-C18:0) in the periplasm. Lysophospholipase L1 (2-acylglycerophosphoethanolamine, n-C18:0) (periplasm), no gene assigned.
- 5 H+ + 3 NADH + Sulfite -> 3 H2O + Hydrogen sulfide + 3 NAD+ in the cytosol. Sulfite reductase, no gene assigned.

Subsystem: Glycerophospholipid metabolism